Folate biosynthesis in Methylobacterium nodulans ORS 2060
Subsystem of EMBL GEMs Methylobacterium nodulans ORS 2060, a genome-scale metabolic model of Methylobacterium nodulans ORS 2060. It holds 3 reactions and 4 genes.
The model file names no subsystems; reactions are grouped by the subsystem or pathway that their identifiers have in BiGG, VMH, KEGG or MetaCyc, so a group may be only a fragment of its pathway.

reaction | equation | compartment | EC | gene rule | PMID
Dihydroneopterin aldolase | Dihydroneopterin → Glycolaldehyde + 2 Amino 4 hydroxy 6 hydroxymethyl 7 8 dihydropteridine | cytosol | - | WP_015932402.1 or WP_015932403.1 | -
Dihydropteroate synthase | 4-Aminobenzoate + 2 Amino 4 hydroxy 6 hydroxymethyl 7 8 dihydropteridine → Dihydropteroate + H2O | cytosol | - | WP_015932404.1 | -
PABB | Chorismate + Ammonium → 4-amino-4-deoxychorismate + H2O | cytosol | 2.6.1.85 | WP_012634343.1 | -